Glycogen metabolism in Trichoplusia ni

Class: Glycan biosynthesis. Proteins placed by automatic annotation (unreviewed entries).

Other members. Genes: LOC113493277 (A0A7E5VF83), LOC113507984 (A0A7E5X0N9)
